Isoleucine, leucine, valine biosynthesis in Cupidesulfovibrio liaohensis KPS

Genome GCF_031326125.1 (Thermodesulfobacteriota); 9 of 11 orthologous groups present.

- IlvB, Acetolactate synthase large subunit (COG0028; EC 2.2.1.6): KPS_RS00195 (WP_309541548.1, 225 aa), KPS_RS00880 (WP_309541642.1, 562 aa), KPS_RS03165 (WP_309542001.1, 580 aa), KPS_RS10640 (WP_309540252.1, 615 aa)
  2 pyruvate + H(+) = (2S)-2-acetolactate + CO2
- IlvH, Acetolactate synthase small subunit (COG0440; EC 2.2.1.6): KPS_RS00885 (WP_012611310.1, 163 aa), KPS_RS10635 (WP_309543095.1, 121 aa), KPS_RS15215 (WP_116308146.1, 160 aa)
  2 pyruvate + H(+) = (2S)-2-acetolactate + CO2
- IlvC, Ketol-acid reductoisomerase (COG0059; EC 1.1.1.86): KPS_RS00890 (WP_309543151.1, 330 aa)
  (1) (2R)-2,3-dihydroxy-3-methylbutanoate + NADP(+) = (2S)-2-acetolactate + NADPH + H(+). (2) (2R,3R)-2,3-dihydroxy-3-methylpentanoate + NADP(+) = (S)-2-ethyl-2-hydroxy-3-oxobutanoate + NADPH + H(+)
- IlvD, Dihydroxyacid dehydratase (COG0129; EC 4.2.1.9): KPS_RS11355 (WP_309540371.1, 555 aa)
  (2R)-2,3-dihydroxy-3-methylbutanoate = 3-methyl-2-oxobutanoate + H2O
- LeuA, Isopropylmalate synthase (COG0119; EC 2.3.3.13): KPS_RS01865 (WP_309541804.1, 540 aa), KPS_RS09170 (WP_309542998.1, 609 aa), KPS_RS10205 (WP_309540176.1, 514 aa), KPS_RS15155 (WP_309541000.1, 440 aa)
  3-methyl-2-oxobutanoate + acetyl-CoA + H2O = (2S)-2-isopropylmalate + CoA + H(+)
- LeuC, 3-isopropylmalate dehydratase large subunit (COG0065; EC 4.2.1.33): KPS_RS10210 (WP_309540177.1, 418 aa)
  (2R,3S)-3-isopropylmalate = (2S)-2-isopropylmalate
- LeuD, 3-isopropylmalate dehydratase small subunit (COG0066; EC 4.2.1.33): KPS_RS10215 (WP_309540178.1, 163 aa)
  (2R,3S)-3-isopropylmalate = (2S)-2-isopropylmalate
- IlvE, Branched-chain amino acid aminotransferase (COG0115; EC 2.6.1.42): KPS_RS13175 (WP_309540672.1, 307 aa), KPS_RS13435 (WP_309540715.1, 257 aa), KPS_RS14120 (WP_309540831.1, 313 aa)
  L-leucine + 2-oxoglutarate = 4-methyl-2-oxopentanoate + L-glutamate
- AspB, Alanine aminotransferase (COG0436; EC 2.6.1.2): KPS_RS02315 (WP_309541872.1, 389 aa), KPS_RS08460 (WP_167124719.1, 394 aa), KPS_RS09280 (WP_309543012.1, 400 aa), KPS_RS12600 (WP_309540587.1, 390 aa), KPS_RS16670 (WP_309541248.1, 394 aa)
  L-alanine + 2-oxoglutarate = pyruvate + L-glutamate
Not found in this genome: IlvA (COG1171), TyrB (COG1448)
